UMP biosynthesis via salvage pathway in Enterobacillus tribolii

Class: Pyrimidine metabolism. Proteins placed by automatic annotation (unreviewed entries).

Sub-pathway: UMP from uridine
Step 1 of 1: uridine/cytidine kinase (EC 2.7.1.48). Genes: udk (C8D90_101115, A0A370R3Q2)
  cytidine + ATP = CMP + ADP + H(+) [RHEA:24674]
  uridine + ATP = UMP + ADP + H(+) [RHEA:16825]

Sub-pathway: uracil from uridine (phosphorylase route)
Step 1 of 1: uridine phosphorylase (EC 2.4.2.3); pyrimidine-nucleoside phosphorylase (EC 2.4.2.2). Genes: C8D90_11285 (A0A370QA22)
  uridine + phosphate = alpha-D-ribose 1-phosphate + uracil [RHEA:24388]

Sub-pathway: UMP from uracil
Step 1 of 1: uracil phosphoribosyltransferase (EC 2.4.2.9). Genes: upp (C8D90_104166, A0A370QRX2)
  UMP + diphosphate = 5-phospho-alpha-D-ribose 1-diphosphate + uracil [RHEA:13017]
